Coenzyme metabolism > prenylquinone biosynthesis > accessory protein activities > accessory protein (COQ9)
Micromonas commoda, MapMan bin assignment (PLAZA 5.0)

Identifier: 7.8.5.3
Parent bin: Coenzyme metabolism > prenylquinone biosynthesis > accessory protein activities

Genes assigned to this bin (1):
- MCO02G393
